Organism: Geopseudomonas guangdongensis. Proteins placed by automatic annotation (unreviewed entries).

Member: acyl phosphate:glycerol-3-phosphate acyltransferase (EC 2.3.1.275). Genes: plsY (SAMN05216580_1245, A0A1H2FJA6)
  an acyl phosphate + sn-glycerol 3-phosphate = a 1-acyl-sn-glycero-3-phosphate + phosphate [RHEA:34075]
Member: phosphate acyltransferase (EC 2.3.1.274). Genes: plsX (SAMN05216580_2100, A0A1H2H3G4)
  a fatty acyl-[ACP] + phosphate = an acyl phosphate + holo-[ACP] [RHEA:42292]

Pathway: phospholipid metabolism (lipid metabolism) in Geopseudomonas guangdongensis.
